XMP biosynthesis via de novo pathway in Candidatus Campylobacter infans

Class: Purine metabolism. Proteins placed by automatic annotation (unreviewed entries).

Sub-pathway: XMP from IMP
Step 1 of 1: IMP dehydrogenase (EC 1.1.1.205). Genes: guaB (CINF_1096, A0A7H9CHL8)
  IMP + NAD(+) + H2O = XMP + NADH + H(+) [RHEA:11708]
